Multi-process regulation > RAM (Regulation of Ace2 and Morphogenesis) signalling > protein kinase component (SIK1)
Zea mays, MapMan bin assignment (PLAZA 5.0)

Identifier: 27.12.3
Parent bin: Multi-process regulation > RAM (Regulation of Ace2 and Morphogenesis) signalling

Genes assigned to this bin (1):
- LOC103644020 (serine/threonine-protein kinase STE20)
